L-cysteine biosynthesis in Lachnobacterium bovis DSM 14045

Class: Amino-acid biosynthesis. Proteins placed by automatic annotation (unreviewed entries).

Sub-pathway: L-cysteine from L-serine
Step 2 of 2: cysteine synthase (EC 2.5.1.47). Genes: SAMN02910414_01405 (A0A1H3JCH4), SAMN02910414_01752 (A0A1H3KLM0)
  O-acetyl-L-serine + hydrogen sulfide = L-cysteine + acetate [RHEA:14829]

Not placed at a step:
Other members. Genes: SAMN02910414_01311 (A0A1H3IZ36)
